Somatic sex determination
Rattus norvegicus pathway, WikiPathways WP4814
This pathway was inferred from Homo sapiens pathway WP4814.gpml (WP4814_r136147) with a 100.0% conversion rate.
Classified as: Leydig cell; disorder of sexual development; signaling pathway

This pathway describes the sex determination in a fetus. 
For the male development the SRY gene plays an important role, leading to the SOX9 expression which will then stimulate AMH expression and testis development.
In adults DMRT1 and SOX9 inhibit the FOXL2 gene, maintaining the male sex determination. 
For the female development the WNT4 and RSPO1 signaling pathways lead to beta-catenin accumulation which inhibits SOX9 and the development of ovaries.
In adults, Foxl2 repress Sox9 expression to maintain ovarian identity.

Steps of the pathway (the order is not curated; it follows the arrows of the diagram):
1. Genital ridge -> Ovary
2. Genital ridge -> Testis
3. (Zfpm2, Wt1, Gata4) stimulates Sry3
4. Sry3 stimulates Dhh
5. Sry3 stimulates Sox8 (stimulated by Nr5a1)
6. Dhh stimulates Leydig cell
7. Leydig cell stimulates Nr5a1
8. Nr5a1 stimulates [Steroidigenesis]
9. (Wnt4, Rspo1) stimulates CTNNB1
10. CTNNB1 -| Sox9 (stimulated by Nr5a1; PMID 27378692)
11. (Fgf9, Ptgds) stimulates (Sox9, Sox8)
12. Sox9 stimulates Amh (stimulated by Sox8, Wt1, Gata4, Nr5a1)
13. Dmrt1 -| Foxl2
14. Foxl2 -| Sox9
15. Sox9 -| Foxl2

Gene products (16): Zfpm2, Dhh, CTNNB1, Foxl2, Sox9, Amh, Wnt4, Gata4, Sry3, Nr5a1, Rspo1, Wt1, Sox8, Fgf9, Dmrt1, Ptgds

Linked pathways: Steroidigenesis
Diagram labels: XX gonad; XY gonad
References:
- Bashamboo A et al. (2016) A recurrent p.Arg92Trp variant in steroidogenic factor-1 (NR5A1) can act as a molecular switch in human sex development. Hum Mol Genet. PMID 27378692
- Bashamboo A et al. (2016) Mechanism of Sex Determination in Humans: Insights from Disorders of Sex Development. Sex Dev. PMID 27915330